Pathway: Folate biosynthesis - Pararhodospirillum photometricum
KEGG pathway rpm00790
Organism: Pararhodospirillum photometricum (Prokaryotes > Bacteria > Alphaproteobacteria > Pararhodospirillum)
Projected from a reference pathway through KEGG orthologs, so not all of it need apply to this organism.
Only part of this genome's gene assignments is listed here.
Class: Metabolism > Metabolism of cofactors and vitamins

[Tetrahydrofolate biosynthesis, GTP => THF (module M00126, partly present)]
Step 1: GTP => Formamidopyrimidine nucleoside triphosphate. GTP + H2O <=> Formamidopyrimidine nucleoside triphosphate (R00428, EC 3.5.4.16). Catalysed by GTP cyclohydrolase IA: RSPPHO_01153.
Step 2: Formamidopyrimidine nucleoside triphosphate => 2,5-Diaminopyrimidine nucleoside triphosphate. Formamidopyrimidine nucleoside triphosphate + H2O <=> 2,5-Diaminopyrimidine nucleoside triphosphate + Formate (R05046, EC 3.5.4.16). Catalysed by GTP cyclohydrolase IA: RSPPHO_01153.
Step 3: 2,5-Diaminopyrimidine nucleoside triphosphate <=> 2,5-Diamino-6-(5'-triphosphoryl-3',4'-trihydroxy-2'-oxopentyl)-amino-4-oxopyrimidine (R05048, EC 3.5.4.16). Catalysed by GTP cyclohydrolase IA: RSPPHO_01153.
Step 4: 2,5-Diamino-6-(5'-triphosphoryl-3',4'-trihydroxy-2'-oxopentyl)-amino-4-oxopyrimidine => 7,8-Dihydroneopterin 3'-triphosphate. 7,8-Dihydroneopterin 3'-triphosphate + H2O <=> 2,5-Diamino-6-(5'-triphosphoryl-3',4'-trihydroxy-2'-oxopentyl)-amino-4-oxopyrimidine (R04639, EC 3.5.4.16). Catalysed by GTP cyclohydrolase IA: RSPPHO_01153.
Step 5: 7,8-Dihydroneopterin 3'-triphosphate => Dihydroneopterin phosphate. Reaction R04638.
Step 6: Dihydroneopterin phosphate => 7,8-Dihydroneopterin. Reaction R04621.
Step 7: 7,8-Dihydroneopterin => 6-(Hydroxymethyl)-7,8-dihydropterin. 7,8-Dihydroneopterin <=> Glycolaldehyde + 6-(Hydroxymethyl)-7,8-dihydropterin (R03504, EC 4.1.2.25). Catalysed by 7,8-dihydroneopterin aldolase/epimerase/oxygenase: RSPPHO_02227.
Step 8: 6-(Hydroxymethyl)-7,8-dihydropterin => 6-Hydroxymethyl-7,8-dihydropterin diphosphate. ATP + 6-(Hydroxymethyl)-7,8-dihydropterin <=> AMP + 6-Hydroxymethyl-7,8-dihydropterin diphosphate (R03503, EC 2.7.6.3). Catalysed by 2-amino-4-hydroxy-6-hydroxymethyldihydropteridine diphosphokinase: RSPPHO_01006.
Step 9: From the product of step 7: 6-(Hydroxymethyl)-7,8-dihydropterin => Dihydropteroate. 6-(Hydroxymethyl)-7,8-dihydropterin + 4-Aminobenzoate <=> Dihydropteroate + H2O (R03066, EC 2.5.1.15). Catalysed by dihydropteroate synthase: RSPPHO_03109.
Step 10: From the product of step 8: 6-Hydroxymethyl-7,8-dihydropterin diphosphate => Dihydropteroate. 6-Hydroxymethyl-7,8-dihydropterin diphosphate + 4-Aminobenzoate <=> Diphosphate + Dihydropteroate (R03067, EC 2.5.1.15). Catalysed by dihydropteroate synthase: RSPPHO_03109.
Step 11: Dihydropteroate => Dihydrofolate. ATP + Dihydropteroate + L-Glutamate <=> ADP + Orthophosphate + Dihydrofolate (R02237, EC 6.3.2.12, 6.3.2.17). Catalysed by dihydrofolate synthase / folylpolyglutamate synthase: RSPPHO_02316.
Step 12: Dihydrofolate <=> Tetrahydrofolate. Reaction R00936 or R00939.

[Further reactions]
* GTP => 2,5-Diamino-6-(5-phospho-D-ribosylamino)pyrimidin-4(3H)-one. GTP + 4 H2O <=> Formate + 2,5-Diamino-6-(5-phospho-D-ribosylamino)pyrimidin-4(3H)-one + 2 Orthophosphate (R00425, EC 3.5.4.25). Catalysed by GTP cyclohydrolase II: RSPPHO_01053; 3,4-dihydroxy 2-butanone 4-phosphate synthase / GTP cyclohydrolase II: RSPPHO_00914.
* 7,8-Dihydroneopterin => 7,8-Dihydroxanthopterin. 7,8-Dihydroneopterin + Oxygen <=> 7,8-Dihydroxanthopterin + Formate + Glycolaldehyde (R11037, EC 1.13.11.81). Catalysed by 7,8-dihydroneopterin aldolase/epimerase/oxygenase: RSPPHO_02227.
* 7,8-Dihydroneopterin <=> 7,8-Dihydromonapterin (R11073, EC 5.1.99.8). Catalysed by 7,8-dihydroneopterin aldolase/epimerase/oxygenase: RSPPHO_02227.
* Tetrahydrofolate <=> THF-L-glutamate. ATP + Tetrahydrofolate + L-Glutamate <=> ADP + Orthophosphate + THF-L-glutamate (R00942, EC 6.3.2.17). Catalysed by dihydrofolate synthase / folylpolyglutamate synthase: RSPPHO_02316.
* 4a-Hydroxytetrahydrobiopterin => Dihydrobiopterin. 4a-Hydroxytetrahydrobiopterin <=> Dihydrobiopterin + H2O (R04734, EC 4.2.1.96). Catalysed by 4a-hydroxytetrahydrobiopterin dehydratase: RSPPHO_01046.
* THF-polyglutamate <=> THF-polyglutamate. ATP + THF-polyglutamate(n) + L-Glutamate <=> ADP + Orthophosphate + THF-polyglutamate(n+1) (R04241, EC 6.3.2.17). Catalysed by dihydrofolate synthase / folylpolyglutamate synthase: RSPPHO_02316.
